Organism: Accipiter nisus. Proteins placed by automatic annotation (unreviewed entries).

Sub-pathway: L-ascorbate from UDP-alpha-D-glucuronate
Step 4 of 4: L-gulonolactone oxidase (EC 1.1.3.8). Genes: ENSANIG00000008398.1 (A0A8B9MS22)
  L-gulono-1,4-lactone + O2 = L-ascorbate + H2O2 + H(+) [RHEA:32363]

Pathway: L-ascorbate biosynthesis via UDP-alpha-D-glucuronate pathway (cofactor biosynthesis) in Accipiter nisus.
